MapMan bin: Cytoskeleton organisation > microtubular network > microtubule dynamics > cortical microtubule organisation > regulatory protein (CORD)
Species: Lupinus albus
Database: MapMan bin assignment (PLAZA 5.0)
Identifier: 20.1.5.4.2
Parent bin: Cytoskeleton organisation > microtubular network > microtubule dynamics > cortical microtubule organisation

Genes assigned to this bin (8):
- Lalb_Chr25g0283761
- Lalb_Chr22g0352061
- Lalb_Chr03g0026011
- Lalb_Chr07g0178631
- Lalb_Chr24g0396741
- Lalb_Chr14g0372531
- Lalb_Chr05g0216901
- Lalb_Chr15g0076761
